7,8-dihydroneopterin triphosphate biosynthesis in Sulfurivirga caldicuralii

Class: Cofactor biosynthesis. Proteins placed by automatic annotation (unreviewed entries).

Sub-pathway: 7,8-dihydroneopterin triphosphate from GTP
Step 1 of 1: GTP cyclohydrolase I (EC 3.5.4.16). Genes: folE2 (SAMN05443662_1531, A0A1N6GWY4)
  GTP + H2O = 7,8-dihydroneopterin 3'-triphosphate + formate + H(+) [RHEA:17473]
